Organism: Thermomonas brevis. Proteins placed by automatic annotation (unreviewed entries).

Sub-pathway: phosphatidylethanolamine from CDP-diacylglycerol
Step 2 of 2: phosphatidylserine decarboxylase (EC 4.1.1.65). Genes: psd (H9L17_03485, A0A7G9QV51)
  a 1,2-diacyl-sn-glycero-3-phospho-L-serine + H(+) = a 1,2-diacyl-sn-glycero-3-phosphoethanolamine + CO2 [RHEA:20828]

Pathway: phosphatidylethanolamine biosynthesis (phospholipid metabolism) in Thermomonas brevis.
